One subsystem of AGORA2 Clostridiales incertae sedis nov ERR2221367, a genome-scale metabolic model of Clostridiales incertae sedis nov ERR2221367, version 2.01: 4 reactions and 3 genes.

- L-glutamate + 2-Oxo-3-hydroxy-4-phosphobutanoate <-> 2-Oxoglutarate + O-Phospho-4-hydroxy-L-threonine in the cytosol. O-Phospho-4-hydroxy-L-threonine:2-oxoglutarate aminotransferase (EC 2.6.1.52), encoded by Clostridiales_incertae_sedis_nov_ERR2221367.RAST.CDS.655.
- H2O + O-Phospho-4-hydroxy-L-threonine -> 4-Hydroxy-L-threonine + phosphate in the cytosol. 4-Hydroxy-L-threonine synthase (EC 4.2.3.1), encoded by Clostridiales_incertae_sedis_nov_ERR2221367.RAST.CDS.2793.
- ATP + Pyridoxal -> ADP + H+ + Pyridoxal 5-phosphate in the cytosol. Pyridoxal Kinase (EC 2.7.1.35), no gene assigned.
- H2O + Pyridoxal 5-phosphate -> phosphate + Pyridoxal in the cytosol. Pyridoxal 5-Phosphate Phosphatase (EC 3.1.3.74), encoded by Clostridiales_incertae_sedis_nov_ERR2221367.RAST.CDS.1491.

Subsystem: Vitamin B6 metabolism